MapMan bin: Amino acid metabolism > degradation > cysteine > cysteine desulfhydrase
Species: Secale cereale
Database: MapMan bin assignment (PLAZA 5.0)
Identifier: 4.2.6.3
Parent bin: Amino acid metabolism > degradation > cysteine

Genes assigned to this bin (2):
- GWHGASIY013946
- GWHGASIY043224
